# Pentose and glucuronate interconversions - Desulfoscipio gibsoniae
KEGG pathway dgi00040
Organism: Desulfoscipio gibsoniae (Prokaryotes > Bacteria > Clostridia > Desulfoscipio)
Derived from the reference map by orthology, which does not show that the pathway is active here.
Class: Metabolism > Carbohydrate metabolism

Reactions:
UDP-glucose <=> UDP-glucuronate. UDP-glucose + H2O + 2 NAD+ <=> UDP-glucuronate + 2 NADH + 2 H+ (R00286, EC 1.1.1.22). Catalysed by UDPglucose 6-dehydrogenase: Desgi_1555, Desgi_4725.
Xylitol <=> D-Xylulose. Xylitol + NAD+ <=> D-Xylulose + NADH + H+ (R01896, EC 1.1.1.14). Catalysed by L-iditol 2-dehydrogenase: Desgi_4132.
D-Glucose 1-phosphate => UDP-glucose. UTP + D-Glucose 1-phosphate <=> Diphosphate + UDP-glucose (R00289, EC 2.7.7.9). Catalysed by UTP--glucose-1-phosphate uridylyltransferase: Desgi_1563, Desgi_4350.
D-Altronate => 2-Dehydro-3-deoxy-D-gluconate. D-Altronate <=> 2-Dehydro-3-deoxy-D-gluconate + H2O (R01540, EC 4.2.1.7). Catalysed by altronate dehydratase large subunit: Desgi_0082.
D-Ribulose 5-phosphate <=> D-Xylulose 5-phosphate (R01529, EC 5.1.3.1). Catalysed by ribulose-phosphate 3-epimerase: Desgi_2831.
D-Ribulose 1-phosphate <=> Glycerone phosphate + Glycolaldehyde (R12696, EC 4.1.2.17). Catalysed by L-fuculose-phosphate aldolase: Desgi_2755.
